Acylcarnitine 14-MethylHexadecanoylcarnitine (SMP0123650, PW125106)

Organism: Homo sapiens
Category: Metabolite Pathway / Metabolic

Summary:
14-MethylHexadecanoylcarnitine is an acylcarnitine. The general role of acylcarnitines is to transport acyl-groups, organic acids and fatty acids, from the cytoplasm into the mitochondria so that they can be broken down to produce energy. As part of this process, 14-methylhexadecanoic acid is first transported into the cell via the long-chain fatty acid transport protein 1 (FATP1). Once inside the cell it undergoes a reaction to form an acyl-CoA derivative called 14-methylhexadecanoyl-CoA. This reaction is facilitated by the long-chain fatty-acid CoA ligase 1 protein, which adds a CoA moiety to appropriate acyl groups. Many acyl-CoA groups will then further react with other zwitterionic compounds such as carnitine (to form acylcarnitines) and amino acids (to form acyl amides). The carnitine needed to form acylcarnitines inside the cell is transported into the cell by the organic cation/carnitine transporter 2. In forming an acylcarnitine derivative, 14-methylhexadecanoyl-CoA reacts with L-carnitine to form 14-methylhexadecanoylcarnitine. This reaction is catalyzed by carnitine O-palmitoyltransferase. This enzyme resides in the mitochondrial outer membrane. While this reaction takes place, the 14-methylhexadecanoylcarnitine is moved into the mitochondrial intermembrane space. Following the reaction, the newly synthesized acylcarnitine is transported into the mitochondrial matrix by a mitochondrial carnitine/acylcarnitine carrier protein found in the mitochondrial inner membrane. Once in the matrix, 14-methylhexadecanoylcarnitine can react with the carnitine O-palmitoyltransferase 2 enzyme found in the mitochondrial inner membrane to once again form 14-methylhexadecanoyl-CoA and L-carnitine. 14-MethylHexadecanoyl-CoA then enters into the mitochondrial beta-oxidation pathway to form aceytl-CoA. Acetyl-CoA can go on to enter the TCA cycle, or it can react with L-carnitine to form L-acetylcarnitine in a reaction catalyzed by Carnitine O-acetyltransferase. This reaction can occur in both directions, and L-acetylcarnitine and CoA can react to form acetyl-CoA and L-carnitine in certain circumstances. Finally, acetyl-CoA in the cytosol can be catalyzed by acetyl-CoA carboxylase 1 to form malonyl-CoA, which inhibits the action of carnitine O-palmitoyltransferase 1, thereby preventing 14-methylhexadecanoylcarnitine from forming and thereby preventing it from being transported into the mitochondria.

Proteins:
Carnitine O-palmitoyltransferase 1, liver isoform (CPT1A, P50416); Long-chain fatty acid transport protein 1 (SLC27A1, Q6PCB7); Mitochondrial carnitine/acylcarnitine carrier protein (SLC25A20, O43772); Long-chain-fatty-acid--CoA ligase 1 (ACSL1, P33121); Acetyl-CoA carboxylase 1 (ACACA, Q13085); Malonyl-CoA decarboxylase, mitochondrial (MLYCD, O95822); Carnitine O-palmitoyltransferase 2, mitochondrial (CPT2, P23786); Carnitine O-acetyltransferase (CRAT, P43155); Transporter

Genes in the diagram:
SLC22A5

Compounds and other labels in the diagram:
Acetyl-CoA; Adenosine monophosphate; Adenosine triphosphate; Biotin; Carbon dioxide; Coenzyme A; Fatty Acids; L-Acetylcarnitine; L-Carnitine; Magnesium; Malonyl-CoA; Manganese; Pyrophosphate

Reactions among these elements:
1. Malonyl-CoA => Acetyl-CoA + Carbon dioxide; catalysed by Malonyl-CoA decarboxylase, mitochondrial (MLYCD)
2. Acetyl-CoA + L-Carnitine <=> L-Acetylcarnitine + Coenzyme A; catalysed by Carnitine O-acetyltransferase (CRAT)
3. L-Acetylcarnitine + L-Carnitine => Acetyl-CoA + Coenzyme A; catalysed by Carnitine O-acetyltransferase (CRAT)
4. Acetyl-CoA => Malonyl-CoA; catalysed by Acetyl-CoA carboxylase 1 (ACACA)

References:
PMID 1607358, PMID 8584017, PMID 14702039, PMID 12189492, PMID 7892212